# Tryptophan metabolism - Undibacterium sp. KW1
KEGG pathway und00380
Organism: Undibacterium sp. KW1 (Prokaryotes > Bacteria > Betaproteobacteria > Undibacterium)
The steps and any description are KEGG's general ones. This genome's genes are matched to them by orthology.
Class: Metabolism > Amino acid metabolism

Reactions:
- L-Tryptophan => L-Formylkynurenine. L-Tryptophan + Oxygen <=> L-Formylkynurenine (R00678, EC 1.13.11.11). Catalysed by tryptophan 2,3-dioxygenase: kynA (UNDKW_1683).
- 3-Hydroxy-L-kynurenine => 3-Hydroxyanthranilate. 3-Hydroxy-L-kynurenine + H2O <=> 3-Hydroxyanthranilate + L-Alanine (R02668, EC 3.7.1.3). Catalysed by kynureninase: kynU (UNDKW_1684).
- 5-Hydroxy-L-tryptophan => Serotonin. 5-Hydroxy-L-tryptophan <=> Serotonin + CO2 (R02701, EC 4.1.1.28). Catalysed by aromatic-L-amino-acid/L-tryptophan decarboxylase: UNDKW_1612.
- L-Tryptophan => Tryptamine. L-Tryptophan <=> Tryptamine + CO2 (R00685, EC 4.1.1.105, 4.1.1.28). Catalysed by aromatic-L-amino-acid/L-tryptophan decarboxylase: UNDKW_1612.
- 3-Hydroxyanthranilate => Cinnavalininate. 2 3-Hydroxyanthranilate + 4 Oxygen <=> Cinnavalininate + 2 Superoxide + 2 Hydrogen peroxide + 2 H+ (R02670, EC 1.11.1.21, 1.11.1.6). Catalysed by catalase: katA (UNDKW_4152); catalase-peroxidase: UNDKW_5853.
- (Indol-3-yl)acetamide => Indole-3-acetate. (Indol-3-yl)acetamide + H2O <=> Indole-3-acetate + Ammonia (R03096, EC 3.5.1.4). Catalysed by amidase: gatAX (UNDKW_5722).
- L-Formylkynurenine => Formylanthranilate. L-Formylkynurenine + H2O <=> Formylanthranilate + L-Alanine (R03936, EC 3.7.1.3). Catalysed by kynureninase: kynU.
- L-Kynurenine => Anthranilate. L-Kynurenine + H2O <=> Anthranilate + L-Alanine (R00987, EC 3.7.1.3). Catalysed by kynureninase: kynU.
- 2-Oxoadipate => Glutaryl-CoA. 2-Oxoadipate + CoA + NAD+ <=> Glutaryl-CoA + CO2 + NADH + H+ (R01933, EC 1.2.1.-). Catalysed by dihydrolipoyl dehydrogenase: lpdA (UNDKW_1321), odhL (UNDKW_2717); 2-oxoglutarate dehydrogenase E2 component (dihydrolipoamide succinyltransferase): sucB (UNDKW_2719).
- Glutaryl-CoA => Crotonoyl-CoA. Glutaryl-CoA + Electron-transferring flavoprotein <=> Crotonoyl-CoA + Reduced electron-transferring flavoprotein + CO2 (R02488, EC 1.3.8.6). Catalysed by glutaryl-CoA dehydrogenase: gcdH (UNDKW_2172).
- Crotonoyl-CoA => (S)-3-Hydroxybutanoyl-CoA. (S)-3-Hydroxybutanoyl-CoA <=> Crotonoyl-CoA + H2O (R03026, EC 4.2.1.17). Catalysed by enoyl-CoA hydratase: UNDKW_4830; 3-hydroxyacyl-CoA dehydrogenase / enoyl-CoA hydratase / 3-hydroxybutyryl-CoA epimerase: UNDKW_3163.
- (S)-3-Hydroxybutanoyl-CoA => Acetoacetyl-CoA. (S)-3-Hydroxybutanoyl-CoA + NAD+ <=> Acetoacetyl-CoA + NADH + H+ (R01975, EC 1.1.1.35). Catalysed by 3-hydroxyacyl-CoA dehydrogenase / enoyl-CoA hydratase / 3-hydroxybutyryl-CoA epimerase: UNDKW_3163.
- Acetoacetyl-CoA => Acetyl-CoA. 2 Acetyl-CoA <=> CoA + Acetoacetyl-CoA (R00238, EC 2.3.1.9). Catalysed by acetyl-CoA C-acetyltransferase: UNDKW_5401, phbA (UNDKW_5748), UNDKW_2691, UNDKW_3162.
- 5-Hydroxykynurenine => 5-Hydroxykynurenamine. 5-Hydroxykynurenamine + CO2 <=> 5-Hydroxykynurenine (R04909, EC 4.1.1.28). Catalysed by aromatic-L-amino-acid/L-tryptophan decarboxylase: UNDKW_1612.

Compounds on the reference map, across all species:
Acetyl-CoA; L-Tryptophan; Anthranilate; 2-Oxoadipate; L-Kynurenine; Indolepyruvate; Acetoacetyl-CoA; Tryptamine; Indole; Glutaryl-CoA; 3-Hydroxyanthranilate; Indole-3-acetaldehyde; 5-Hydroxy-L-tryptophan; Serotonin; Crotonoyl-CoA; Indole-3-acetate; Indole-3-ethanol; N-Acetylserotonin; 7,8-Dihydroxykynurenate; (S)-3-Hydroxybutanoyl-CoA; 7,8-Dihydro-7,8-dihydroxykynurenate; 4-(2-Aminophenyl)-2,4-dioxobutanoate; Melatonin; 4-Hydroxy-2-quinolinecarboxylic acid; 2-Aminophenol; 2-Aminophenoxazin-3-one; N-Acetylisatin; 2-Aminomuconate; N-Acetylindoxyl; Xanthurenic acid; (Indol-3-yl)acetamide; L-Formylkynurenine; 2,3-Dihydroxyindole; Indole-3-acetaldehyde oxime; 3-Indoleacetonitrile; 3-Hydroxy-L-kynurenine; (Indol-3-yl)glycolaldehyde; gamma-Oxalocrotonate; 2-Formylaminobenzaldehyde; Quinolinate; 2-Aminomuconate semialdehyde; 2-Amino-3-carboxymuconate semialdehyde; 5-Hydroxyindoleacetaldehyde; 5-Hydroxyindoleacetate; 3-Hydroxykynurenamine; 4,8-Dihydroxyquinoline; 5-Hydroxykynurenamine; 4,6-Dihydroxyquinoline; Cinnavalininate; 5-(3'-Carboxy-3'-oxopropenyl)-4,6-dihydroxypicolinate; Formyl-N-acetyl-5-methoxykynurenamine; 6-Hydroxymelatonin; 3-Methylindolepyruvate; 4-(2-Amino-3-hydroxyphenyl)-2,4-dioxobutanoate; 5-Hydroxyindolepyruvate; Formyl-5-hydroxykynurenamine; 5-Hydroxy-N-formylkynurenine; 5-Hydroxykynurenine; 4-(2-Amino-5-hydroxyphenyl)-2,4-dioxobutanoate; Formylanthranilate; 5-(2'-Formylethyl)-4,6-dihydroxypicolinate; 5-(2'-Carboxyethyl)-4,6-dihydroxypicolinate; 5-(3'-Carboxy-3'-oxopropyl)-4,6-dihydroxypicolinate; Indoxyl; 5-Methoxytryptamine; 5-Methoxyindoleacetate; 6-Hydroxykynurenate; 8-Methoxykynurenate; 3-Methoxyanthranilate; 5-Hydroxyindoleacetylglycine; 3-Methyldioxyindole; 2-Formaminobenzoylacetate; Glucobrassicin; N-Methylserotonin; N-Methyltryptamine; Skatole; Picolinic acid; Indolylmethylthiohydroximate; Indolylmethyl-desulfoglucosinolate; S-(Indolylmethylthiohydroximoyl)-L-cysteine; N-Hydroxyl-tryptamine; (R)-(Indol-3-yl)lactate; 2-Oxoindole-3-acetate

Related pathways:
- Glycolysis / Gluconeogenesis; Benzoate degradation; Phenylalanine, tyrosine and tryptophan biosynthesis; Aminobenzoate degradation; Nicotinate and nicotinamide metabolism
